Isopentenyl diphosphate biosynthesis via DXP pathway in Anaerococcus obesiensis

Class: Isoprenoid biosynthesis. Proteins placed by automatic annotation (unreviewed entries).

Sub-pathway: isopentenyl diphosphate from 1-deoxy-D-xylulose 5-phosphate
Step 2 of 6: 2-C-methyl-D-erythritol 4-phosphate cytidylyltransferase (EC 2.7.7.60). Genes: ispD (I6H46_03460, A0A7T7UV06)
  2-C-methyl-D-erythritol 4-phosphate + CTP + H(+) = 4-CDP-2-C-methyl-D-erythritol + diphosphate [RHEA:13429]
Step 3 of 6: 4-(cytidine 5'-diphospho)-2-C-methyl-D-erythritol kinase (EC 2.7.1.148). Genes: ispE (I6H46_05135, A0A7T7USD2)
  4-CDP-2-C-methyl-D-erythritol + ATP = 4-CDP-2-C-methyl-D-erythritol 2-phosphate + ADP + H(+) [RHEA:18437]
Step 4 of 6: 2-C-methyl-D-erythritol 2,4-cyclodiphosphate synthase (EC 4.6.1.12). Genes: ispF (I6H46_03465, A0A7T7UV07)
  4-CDP-2-C-methyl-D-erythritol 2-phosphate = 2-C-methyl-D-erythritol 2,4-cyclic diphosphate + CMP [RHEA:23864]
Step 5 of 6: (E)-4-hydroxy-3-methylbut-2-enyl-diphosphate synthase (flavodoxin) (EC 1.17.7.3). Genes: ispG (I6H46_05685, A0A7T7USL1)
  (2E)-4-hydroxy-3-methylbut-2-enyl diphosphate + oxidized [flavodoxin] + H2O + 2 H(+) = 2-C-methyl-D-erythritol 2,4-cyclic diphosphate + reduced [flavodoxin] [RHEA:43604]
Step 6 of 6: 4-hydroxy-3-methylbut-2-enyl diphosphate reductase (EC 1.17.7.4). Genes: ispH (I6H46_08575, A0A7T7UTG3)
  dimethylallyl diphosphate + 2 oxidized [2Fe-2S]-[ferredoxin] + H2O = (2E)-4-hydroxy-3-methylbut-2-enyl diphosphate + 2 reduced [2Fe-2S]-[ferredoxin] + 2 H(+) [RHEA:24825]
  isopentenyl diphosphate + 2 oxidized [2Fe-2S]-[ferredoxin] + H2O = (2E)-4-hydroxy-3-methylbut-2-enyl diphosphate + 2 reduced [2Fe-2S]-[ferredoxin] + 2 H(+) [RHEA:24488]
